AGORA2 Kallipyga gabonensis DSM 100575: genome-scale metabolic model of Kallipyga gabonensis DSM 100575 (version 2.01)
AGORA2 reconstructs the metabolism of human-associated microbes: drafts from KBase/ModelSEED refined with the DEMETER pipeline (Heinken et al. 2023, PMID 36658342).

The model has 656 reactions, 672 metabolites and 368 genes. Metabolites by compartment: cytoplasm 588, extracellular 84.
Reactions are grouped by the subsystem they have in other AGORA2 strains.

Subsystems (reactions, genes):
- Exchange/demand reaction: 91, 95
- Transport, extracellular: 90, 48
- Nucleotide interconversion: 37, 20
- Cell wall biosynthesis: 36, 20
- Glycerophospholipid metabolism: 35, 4
- Fatty acid synthesis: 31, 3
- Glycolysis/gluconeogenesis: 23, 18
- Folate metabolism: 20, 14
- Pyrimidine synthesis: 19, 10
- Peptide metabolism: 18, 2
- Ubiquinone and other terpenoid-quinone biosynthesis: 15, 0
- Starch and sucrose metabolism: 13, 6
- Pyruvate metabolism: 12, 12
- Purine synthesis: 12, 11
- Pyrimidine catabolism: 12, 6
- Pentose phosphate pathway: 12, 12
- NAD metabolism: 12, 7
- Methionine and cysteine metabolism: 10, 10
- Terpenoid backbone biosynthesis: 10, 6
- Vitamin B2 metabolism: 9, 6
- Citric acid cycle: 9, 6
- Aminosugar metabolism: 8, 5
- CoA synthesis: 8, 4
- Glycine, serine, alanine, and threonine metabolism: 8, 8
- Alanine and aspartate metabolism: 7, 7
- Fatty acid oxidation: 6, 1
- Phenylalanine metabolism: 6, 6
- Glutamate metabolism: 6, 6
- Purine catabolism: 6, 2
- Vitamin B12 metabolism: 5, 0
- Arginine and proline metabolism: 5, 5
- Squalene and cholesterol synthesis: 5, 1
- Galactose metabolism: 5, 4
- Urea cycle: 4, 3
- Nucleotide salvage pathway: 4, 4
- Respiration: 4, 2
- Cholesterol metabolism: 4, 2
- Plant polysaccharide degradation: 4, 0
- Biotin metabolism: 3, 1
- Histidine metabolism: 3, 3
- Vitamin B6 metabolism: 3, 2
- Reactions with no subsystem: 2, 0
- tRNA Charging: 2, 2
- Fructose and mannose metabolism: 2, 2
- Valine, leucine, and isoleucine metabolism: 2, 2
- Lysine metabolism: 2, 1
- Tyrosine metabolism: 2, 2
- Tryptophan metabolism: 1, 1
- Glutathione metabolism: 1, 2
- Tetrahydrobiopterin metabolism: 1, 1
- Nitrogen metabolism: 1, 1
- Unassigned: 1, 1
- Glyoxylate and dicarboxylate metabolism: 1, 1
- Butanoate metabolism: 1, 2
- Oxidative phosphorylation: 1, 2
- Propanoate metabolism: 1, 1
- Thiamine metabolism: 1, 1
- Others: 1, 1
- Sulfur metabolism: 1, 1
- ROS detoxification: 1, 1
- CoA catabolism: 1, 1